Pathway: Ether lipid metabolism - Equus przewalskii (Przewalski's horse)
KEGG pathway epz00565
Organism: Equus przewalskii (Przewalski's horse) (Eukaryotes > Animals > Mammals > Perissodactyla)
The steps and any description are KEGG's general ones. This genome's genes are matched to them by orthology.
Class: Metabolism > Lipid metabolism

Sulfoglycolipids biosynthesis, ceramide/1-alkyl-2-acylglycerol => sulfatide/seminolipid (module M00067, complete in this genome):
1. N-Acylsphingosine => Galactosylceramide. UDP-alpha-D-galactose + N-Acylsphingosine <=> UDP + Galactosylceramide (R01500, EC 2.4.1.47). Catalysed by ceramide galactosyltransferase: UGT8 (103557103).
2. Galactosylceramide => Sulfatide. 3'-Phosphoadenylyl sulfate + Galactosylceramide <=> Adenosine 3',5'-bisphosphate + Sulfatide (R04017, EC 2.8.2.11). Catalysed by galactosylceramide sulfotransferase: GAL3ST1 (103548105).
3. New starting compound: 1-Alkyl-2-acylglycerol => Galactosyl-1-alkyl-2-acylglycerol. 1-Alkyl-2-acylglycerol + UDP-alpha-D-galactose <=> Galactosyl-1-alkyl-2-acylglycerol + UDP (R10804, EC 2.4.1.47). Catalysed by ceramide galactosyltransferase: UGT8.
4. Galactosyl-1-alkyl-2-acylglycerol => Seminolipid. 3'-Phosphoadenylyl sulfate + Galactosyl-1-alkyl-2-acylglycerol <=> Adenosine 3',5'-bisphosphate + Seminolipid (R10805, EC 2.8.2.11). Catalysed by galactosylceramide sulfotransferase: GAL3ST1.

Further reactions:
1-(1-Alkenyl)-sn-glycero-3-phosphocholine => sn-Glycero-3-phosphocholine. 1-(1-Alkenyl)-sn-glycero-3-phosphocholine + H2O <=> Aldehyde + sn-Glycero-3-phosphocholine (R02745, EC 3.3.2.2). Catalysed by alkenylglycerophosphocholine hydrolase: TMEM86B (103562865).
sn-Glycero-3-phosphoethanolamine => 1-(1-Alkenyl)-sn-glycero-3-phosphoethanolamine. 1-(1-Alkenyl)-sn-glycero-3-phosphoethanolamine + H2O <=> Aldehyde + sn-Glycero-3-phosphoethanolamine (R03415, EC 3.3.2.2). Catalysed by alkenylglycerophosphocholine hydrolase: TMEM86B.
1-(1-Alkenyl)-sn-glycero-3-phosphoethanolamine => O-1-Alk-1-enyl-2-acyl-sn-glycero-3-phosphoethanolamine. Acyl-CoA + 1-(1-Alkenyl)-sn-glycero-3-phosphoethanolamine <=> CoA + O-1-Alk-1-enyl-2-acyl-sn-glycero-3-phosphoethanolamine (R04413, EC 2.3.1.121). Catalysed by lysophospholipid acyltransferase: LPCAT4 (103548521).
O-1-Alk-1-enyl-2-acyl-sn-glycero-3-phosphoethanolamine => 1-(1-Alkenyl)-sn-glycero-3-phosphoethanolamine. O-1-Alk-1-enyl-2-acyl-sn-glycero-3-phosphoethanolamine + H2O <=> 1-(1-Alkenyl)-sn-glycero-3-phosphoethanolamine + Carboxylate (R07379, EC 3.1.1.4). Catalysed by secretory phospholipase A2: PLA2G2E (103550322), PLA2G5 (103550324), PLA2G2A (103550325), PLA2G2D (103550326), PLA2G2F (103550327), PLA2G2C (103550328), PLA2G1B (103540599), 103551247, PLA2G10 (103551166), PLA2G12B (103557869), PLA2G12A (103562390), PLA2G3 (103566938); phospholipase B1, membrane-associated: PLB1 (103549433); cytosolic phospholipase A2: PLA2G4D (103549946), PLA2G4E (103549947), PLA2G4B (103549950), PLA2G4F (103549953), PLA2G4A (103560072); calcium-independent phospholipase A2: PLA2G6 (103565810); HRAS-like suppressor 3: 103545179, 103544513.
1-(1-Alkenyl)-sn-glycero-3-phosphoethanolamine => 1-(1-Alkenyl)-sn-glycerol. 1-(1-Alkenyl)-sn-glycero-3-phosphoethanolamine + H2O <=> 1-(1-Alkenyl)-sn-glycerol + Ethanolamine phosphate (R07380, EC 3.1.4.-). Catalysed by ectonucleotide pyrophosphatase/phosphodiesterase family member 6: ENPP6 (103549129).
1-(1-Alkenyl)-sn-glycero-3-phosphoethanolamine => 1-(1-Alkenyl)-sn-glycero-3-phosphate. 1-(1-Alkenyl)-sn-glycero-3-phosphoethanolamine + H2O <=> 1-(1-Alkenyl)-sn-glycero-3-phosphate + Ethanolamine (R07388, EC 3.1.4.39). Catalysed by ectonucleotide pyrophosphatase/phosphodiesterase family member 2: ENPP2 (103547505); lysophospholipase D: GDPD3 (103547187), GDPD1 (103542624).
O-1-Alk-1-enyl-2-acyl-sn-glycero-3-phosphoethanolamine <=> 1-Alkenyl-2-acylglycerol. O-1-Alk-1-enyl-2-acyl-sn-glycero-3-phosphoethanolamine + CMP <=> 1-Alkenyl-2-acylglycerol + CDP-ethanolamine (R07384, EC 2.7.8.1). Catalysed by ethanolaminephosphotransferase: SELENOI (103546460); choline/ethanolamine phosphotransferase: CEPT1 (103547790).
O-1-Alk-1-enyl-2-acyl-sn-glycero-3-phosphoethanolamine => 2-Acyl-1-(1-alkenyl)-sn-glycero-3-phosphate. O-1-Alk-1-enyl-2-acyl-sn-glycero-3-phosphoethanolamine + H2O <=> 2-Acyl-1-(1-alkenyl)-sn-glycero-3-phosphate + Ethanolamine (R07385, EC 3.1.4.4). Catalysed by phospholipase D1/2: PLD1 (103546360), PLD2 (103560664); phospholipase D3/4: PLD3 (103560496), family, PLD4 (103540566).
1-Alkyl-2-acetyl-sn-glycerol => 2-Acetyl-1-alkyl-sn-glycero-3-phosphocholine. CDP-choline + 1-Alkyl-2-acetyl-sn-glycerol <=> CMP + 2-Acetyl-1-alkyl-sn-glycero-3-phosphocholine (R04321, EC 2.7.8.2). Catalysed by diacylglycerol cholinephosphotransferase: CHPT1 (103555701); choline/ethanolamine phosphotransferase: CEPT1.
2-Acetyl-1-alkyl-sn-glycero-3-phosphocholine => 1-Organyl-2-lyso-sn-glycero-3-phosphocholine. 2-Acetyl-1-alkyl-sn-glycero-3-phosphocholine + H2O <=> 1-Organyl-2-lyso-sn-glycero-3-phosphocholine + Acetate (R04452, EC 3.1.1.47). Catalysed by platelet-activating factor acetylhydrolase: PLA2G7 (103566033), PAFAH2 (103556775); platelet-activating factor acetylhydrolase IB subunit alpha: PAFAH1B1 (103561262); platelet-activating factor acetylhydrolase IB subunit beta/gamma: PAFAH1B2 (103548775), PAFAH1B3 (103558818).
1-Organyl-2-lyso-sn-glycero-3-phosphocholine => 2-Acetyl-1-alkyl-sn-glycero-3-phosphocholine. Acetyl-CoA + 1-Organyl-2-lyso-sn-glycero-3-phosphocholine <=> CoA + 2-Acetyl-1-alkyl-sn-glycero-3-phosphocholine (R03437, EC 2.3.1.67). Catalysed by lysophosphatidylcholine acyltransferase / lyso-PAF acetyltransferase: 103553726, LPCAT2 (103553196), LPCAT1 (103567497); lysophospholipid acyltransferase: LPCAT4.
1-Organyl-2-lyso-sn-glycero-3-phosphocholine => 1-Radyl-2-acyl-sn-glycero-3-phosphocholine. Acyl-CoA + 1-Organyl-2-lyso-sn-glycero-3-phosphocholine <=> CoA + 1-Radyl-2-acyl-sn-glycero-3-phosphocholine (R03438, EC 2.3.1.23). Catalysed by lysophosphatidylcholine acyltransferase / lyso-PAF acetyltransferase: 103553726, LPCAT2, LPCAT1.
1-Radyl-2-acyl-sn-glycero-3-phosphocholine => 1-Organyl-2-lyso-sn-glycero-3-phosphocholine. 1-Radyl-2-acyl-sn-glycero-3-phosphocholine + H2O <=> 1-Organyl-2-lyso-sn-glycero-3-phosphocholine + Carboxylate (R07387, EC 3.1.1.4). Catalysed by secretory phospholipase A2: PLA2G2E, PLA2G5, PLA2G2A, PLA2G2D, PLA2G2F, PLA2G2C, PLA2G1B, 103551247, PLA2G10, PLA2G12B, PLA2G12A, PLA2G3; phospholipase B1, membrane-associated: PLB1; cytosolic phospholipase A2: PLA2G4D, PLA2G4E, PLA2G4B, PLA2G4F, PLA2G4A; calcium-independent phospholipase A2: PLA2G6; HRAS-like suppressor 3: 103545179, 103544513.
2-Acyl-1-alkyl-sn-glycero-3-phosphate => 1-Alkyl-2-acylglycerol. 2-Acyl-1-alkyl-sn-glycero-3-phosphate + H2O <=> 1-Alkyl-2-acylglycerol + Orthophosphate (R04162, EC 3.1.3.4). Catalysed by phospholipid phosphatase: 103544352, PLPP3 (103541495), PLPP2 (103545237).
1-Alkyl-2-acylglycerol => 1-Alkyl-2-acylglycerophosphoethanolamine. CDP-ethanolamine + 1-Alkyl-2-acylglycerol <=> CMP + 1-Alkyl-2-acylglycerophosphoethanolamine (R06364, EC 2.7.8.1). Catalysed by ethanolaminephosphotransferase: SELENOI; choline/ethanolamine phosphotransferase: CEPT1.
1-Alkyl-2-acylglycerophosphoethanolamine => O-1-Alk-1-enyl-2-acyl-sn-glycero-3-phosphoethanolamine. 1-Alkyl-2-acylglycerophosphoethanolamine + 2 Ferrocytochrome b5 + Oxygen + 2 H+ <=> O-1-Alk-1-enyl-2-acyl-sn-glycero-3-phosphoethanolamine + 2 Ferricytochrome b5 + 2 H2O (R04571, EC 1.14.19.77). Catalysed by plasmanylethanolamine desaturase: PEDS1 (103560083).
1-Alkyl-2-acylglycerol => 1-Radyl-2-acyl-sn-glycero-3-phosphocholine. 1-Alkyl-2-acylglycerol + CDP-choline <=> 1-Radyl-2-acyl-sn-glycero-3-phosphocholine + CMP (R07389, EC 2.7.8.2). Catalysed by diacylglycerol cholinephosphotransferase: CHPT1; choline/ethanolamine phosphotransferase: CEPT1.
Acylglycerone phosphate => O-Alkylglycerone phosphate. Acylglycerone phosphate + Long-chain alcohol <=> O-Alkylglycerone phosphate + Long-chain acid anion (R04311, EC 2.5.1.26). Catalysed by alkyldihydroxyacetonephosphate synthase: AGPS (103566579).

Other genes on the map:
[EC:3.1.4.39]

Modules complete in this genome:
Sulfoglycolipids biosynthesis, ceramide/1-alkyl-2-acylglycerol => sulfatide/seminolipid (M00067)
